# CCDC112
Organism: Homo sapiens

Predicted complexes listed under this subunit:
- TEX9, CCDC112 [hu.MAP3]
- NOL4, TEX9, CCDC112 [hu.MAP2]
- KCNA4, ZNF362, CCDC112 [hu.MAP3]
- TNFRSF8, CEP57, CCDC112 [hu.MAP2]